Path2Models BMID000000140751: Biosynthesis of siderophore group nonribosomal peptides
Organism: Geobacillus sp. (strain Y4.1MC1)
3 reactions and 8 genes.
The model assigns no subsystems; reactions are grouped by the KEGG pathway of their KEGG reaction, so a group may be only a fragment of its pathway. Arrows are two-way because the pipeline did not curate directions.

1. chorismate hydroxymutase (MNXR3070_i), EC 5.4.4.2, 5.4.99.6
   chorismate(2-) <=> isochorismate(2-)  (intracellular)
   Genes: GY4MC1_0168 or GY4MC1_0719 or MetaCyc_GHT2_209_MONOMER or MetaCyc_GHT2_779_MONOMER

2. Isochorismate pyruvate-hydrolase (MNXR3071_i), EC 3.3.2.1
   H2O + isochorismate(2-) <=> 2,3-dihydroxy-2,3-dihydrobenzoate + pyruvate  (intracellular)
   Genes: GY4MC1_0170 or MetaCyc_GHT2_211_MONOMER

3. 2,3-dihydro-2,3-dihydroxybenzoate:NAD+ oxidoreductase (MNXR1542_i), EC 1.3.1.28
   H(+) + NADH(2-) + 2,3-dihydroxybenzoate <=> 2,3-dihydroxy-2,3-dihydrobenzoate + NAD(+)  (intracellular)
   Genes: GY4MC1_0167 or MetaCyc_GHT2_208_MONOMER

Genes: GY4MC1_0168, GY4MC1_0719, MetaCyc_GHT2_209_MONOMER, MetaCyc_GHT2_779_MONOMER, GY4MC1_0167, MetaCyc_GHT2_208_MONOMER, GY4MC1_0170, MetaCyc_GHT2_211_MONOMER